MapMan bin: RNA processing > pre-RNA splicing > U12-type-intron-specific minor spliceosome
Species: Beta vulgaris subsp. vulgaris
Database: MapMan bin assignment (MapMan store resource 534)
Identifier: 16.1.2
Parent bin: RNA processing > pre-RNA splicing
Child terms with annotated genes: RNA processing > pre-RNA splicing > U12-type-intron-specific minor spliceosome > U11 small nuclear ribonucleoprotein particle (snRNP) (3); RNA processing > pre-RNA splicing > U12-type-intron-specific minor spliceosome > U11/U12 small nuclear ribonucleoprotein particle (snRNP) (4); RNA processing > pre-RNA splicing > U12-type-intron-specific minor spliceosome > splicing factor (RBM48) (1)

RNA processing > pre-RNA splicing > U12-type-intron-specific minor spliceosome > U11 small nuclear ribonucleoprotein particle (snRNP) (3):
- bv1_003880_ymcj
- bv4_077030_ttqc
- bv_007240_jxcn

RNA processing > pre-RNA splicing > U12-type-intron-specific minor spliceosome > U11/U12 small nuclear ribonucleoprotein particle (snRNP) (4):
- bv5_118550_ujuy
- bv1_020500_axoc
- bv_009380_kdpp
- bv4_079780_xxpf

RNA processing > pre-RNA splicing > U12-type-intron-specific minor spliceosome > splicing factor (RBM48) (1):
- bv6_148630_wpym
